Nucleotide Salvage Pathway in Pediococcus stilesii DSM 18001
Subsystem of EMBL GEMs Pediococcus stilesii DSM 18001, a genome-scale metabolic model of Pediococcus stilesii DSM 18001. It holds 81 reactions and 45 genes.
The model file names no subsystems; reactions are grouped by the subsystem or pathway that their identifiers have in BiGG, VMH, KEGG or MetaCyc, so a group may be only a fragment of its pathway.

reaction | equation | compartment | EC | gene rule | PMID
2',3'-cyclic-nucleotide phosphodiesterase (UMP) (periplasm) | 2',3'-Cyclic UMP + H2O -> 3'-UMP + H+ | periplasm | 3.1.4.16 | WP_057801527.1 | -
3'-nucleotidase (UMP) (periplasm) | 3'-UMP + H2O -> Phosphate + Uridine | periplasm | 3.1.3.6 | WP_057801527.1 | -
2',3'-cyclic-nucleotide phosphodiesterase (CMP) (periplasm) | 2',3'-Cyclic CMP + H2O -> 3'-cmp + H+ | periplasm | 3.1.4.16 | WP_057801527.1 | -
3'-nucleotidase (CMP) (periplasm) | 3'-cmp + H2O -> Cytidine + Phosphate | periplasm | 3.1.3.6 | WP_057801527.1 | -
2',3'-cyclic-nucleotide phosphodiesterase (AMP) (periplasm) | 2',3'-Cyclic AMP + H2O -> 3'-AMP + H+ | periplasm | 3.1.4.16 | WP_057801527.1 | -
3'-nucleotidase (AMP) (periplasm) | 3'-AMP + H2O -> Adenosine + Phosphate | periplasm | 3.1.3.6 | WP_057801527.1 | -
2',3'-cyclic-nucleotide phosphodiesterase (GMP) (periplasm) | 2',3'-Cyclic GMP + H2O -> 3'-GMP + H+ | periplasm | 3.1.4.16 | WP_057801527.1 | -
3'-nucleotidase (GMP) (periplasm) | 3'-GMP + H2O -> Guanosine + Phosphate | periplasm | 3.1.3.6 | WP_057801527.1 | -
Adenine deaminase | Adenine + H+ + H2O -> Hypoxanthine + Ammonium | cytosol | 3.5.4.2 | WP_057803544.1 | -
Hypoxanthine phosphoribosyltransferase (Hypoxanthine) | Hypoxanthine + 5-Phospho-alpha-D-ribose 1-diphosphate -> IMP + Diphosphate | cytosol | 2.4.2.8 | WP_057804161.1 | -
Purine-nucleoside phosphorylase (Deoxyinosine) | Deoxyinosine + Phosphate <-> 2-Deoxy-D-ribose 1-phosphate + Hypoxanthine | cytosol | 2.4.2.4 | - | -
Deoxyuridine phosphorylase | Deoxyuridine + Phosphate <-> 2-Deoxy-D-ribose 1-phosphate + Uracil | cytosol | 2.4.2.4 | - | -
Uracil phosphoribosyltransferase | 5-Phospho-alpha-D-ribose 1-diphosphate + Uracil -> Diphosphate + UMP | cytosol | 2.4.2.9 | WP_057801112.1 or WP_057802407.1 | -
5'-nucleotidase (UMP) | H2O + UMP -> Phosphate + Uridine | cytosol | 3.1.3.5 | WP_057801527.1 or WP_057801695.1 | -
Uridine kinase  ATPUridine | ATP + Uridine -> ADP + H+ + UMP | cytosol | 2.7.1.48 | WP_057802100.1 | -
UMP kinase | ATP + UMP <-> ADP + UDP | cytosol | 2.7.4.4 | WP_057801208.1 or WP_057803738.1 | -
Uridine kinase (GTP:Uridine) | GTP + Uridine -> GDP + H+ + UMP | cytosol | 2.7.1.48 | WP_057802100.1 | -
Adenylate kinase | AMP + ATP <-> 2 ADP | cytosol | 2.7.4.3 | WP_057801790.1 | -
Adentylate kinase (GTP) | AMP + GTP <-> ADP + GDP | cytosol | 2.7.4.4 | WP_057803537.1 | -
Adenine phosphoribosyltransferase | Adenine + 5-Phospho-alpha-D-ribose 1-diphosphate -> AMP + Diphosphate | cytosol | 2.4.2.8 | WP_057802721.1 or WP_057803372.1 | -
ATP amine hydrolysis (spontaneous) | ATP + H+ + H2O -> ITP + Ammonium | cytosol | 3.5.4.18 | none (spontaneous) | -
Nucleoside-triphosphatase (ITP) | H2O + ITP -> H+ + IDP + Phosphate | cytosol | 3.6.1.5 | WP_057801285.1 | -
Nucleoside triphosphate pyrophosphorylase (itp) | H2O + ITP -> H+ + IMP + Diphosphate | cytosol | 3.6.1.8 | WP_057804193.1 | -
Cytosine deaminase | Cytosine + H+ + H2O -> Ammonium + Uracil | cytosol | 3.5.4.1 | WP_057802308.1 or WP_057803477.1 | -
Cytidylate kinase (CMP) | ATP + CMP <-> ADP + CDP | cytosol | 2.7.4.25 | WP_057803738.1 | -
Nucleoside-diphosphate kinase (ATP:CDP) | ATP + CDP <-> ADP + CTP | cytosol | 2.7.4.6 | WP_057801661.1 or WP_057802857.1 | -
Nucleoside-triphosphatase (CTP) | CTP + H2O -> CDP + H+ + Phosphate | cytosol | 3.6.1.5 | WP_057801285.1 | -
Ribonucleoside-diphosphate reductase (CDP) | CDP + Reduced thioredoxin -> DCDP + H2O + Oxidized thioredoxin | cytosol | 1.17.4.1 | WP_057803574.1 or (WP_057802314.1 and WP_057802316.1) | -
Cytidylate kinase (dCMP) | ATP + DCMP <-> ADP + DCDP | cytosol | 2.7.4.25 | WP_057803738.1 | -
Nucleoside-diphosphate kinase (ATP:dCDP) | ATP + DCDP <-> ADP + DCTP | cytosol | 2.7.4.6 | WP_057801661.1 or WP_057802857.1 | -
Ribonucleoside triphosphate reductase  CTP | CTP + Reduced thioredoxin -> DCTP + H2O + Oxidized thioredoxin | cytosol | 1.17.4.2 | WP_057801693.1 | -
Deoxyadenylate kinase | ATP + DAMP <-> ADP + DADP | cytosol | 2.7.4.3 | WP_057801790.1 or WP_057803723.1 | -
Nucleoside-diphosphate kinase (ATP:dADP) | ATP + DADP <-> ADP + DATP | cytosol | 2.7.4.6 | WP_057801661.1 or WP_057802857.1 | -
DATP amine hydrolysis (spontaneous) | DATP + H+ + H2O -> DITP + Ammonium | cytosol | - | none (spontaneous) | -
Nucleoside triphosphate pyrophosphorylase (ditp) | DITP + H2O -> DIMP + H+ + Diphosphate | cytosol | 3.6.1.66 | WP_057803938.1 or WP_057804193.1 | -
5'-nucleotidase (dIMP) | DIMP + H2O -> Deoxyinosine + Phosphate | cytosol | - | WP_057802149.1 | -
Deoxyguanylate kinase (dGMP:ATP) | ATP + DGMP <-> ADP + DGDP | cytosol | 2.7.4.8 | WP_057801295.1 or WP_057803537.1 | -
Nucleoside-diphosphate kinase (ATP:dGDP) | ATP + DGDP <-> ADP + DGTP | cytosol | 2.7.4.6 | WP_057801661.1 or WP_057802857.1 | -
Diguanylate cyclase | 2 GTP -> 2 Diphosphate + Cyclic diguanosine monophosphate | cytosol | - | WP_057801697.1 or WP_057802080.1 or WP_057802634.1 or WP_057803416.1 or WP_057803773.1 or WP_057804174.1 or WP_083484666.1 | -
GTP amine hydrolysis (spontaneous) | GTP + H+ + H2O -> Ammonium + XTP | cytosol | - | none (spontaneous) | -
Nucleoside triphosphate pyrophosphorylase (xtp) | H2O + XTP -> H+ + Diphosphate + Xanthosine 5'-phosphate | cytosol | 3.6.1.66 | WP_057803938.1 or WP_057804193.1 | -
5'-nucleotidase (XMP) | H2O + Xanthosine 5'-phosphate -> Phosphate + Xanthosine | cytosol | 3.1.3.5 | WP_057801527.1 | -
Xanthosine hydrolase | H2O + Xanthosine -> D-Ribose + Xanthine | cytosol | 3.2.2.1 | WP_057801371.1 | -
Xanthine phosphoribosyltransferase | 5-Phospho-alpha-D-ribose 1-diphosphate + Xanthine -> Diphosphate + Xanthosine 5'-phosphate | cytosol | 2.4.2.8 | WP_057801752.1 | -
Linear diguanylate phosphodiesterase | H2O + 5-Phosphoguanylyl(3->5)guanosine -> 2 GMP + H+ | cytosol | - | - | -
Guanylate kinase (GMP:ATP) | ATP + GMP <-> ADP + GDP | cytosol | 2.7.4.8 | WP_057801295.1 or WP_057803537.1 | -
5'-nucleotidase (GMP) | GMP + H2O -> Guanosine + Phosphate | cytosol | 3.1.3.5 | WP_057801527.1 | -
Purine-nucleoside phosphorylase (Guanosine) | Guanosine + Phosphate <-> Guanine + Alpha-D-Ribose 1-phosphate | cytosol | 2.4.2.15 | - | -
Guanine phosphoribosyltransferase | Guanine + 5-Phospho-alpha-D-ribose 1-diphosphate -> GMP + Diphosphate | cytosol | 2.4.2.8 | WP_057802721.1 or WP_057804161.1 | -
Nucleoside-diphosphate kinase (ATP:GDP) | ATP + GDP <-> ADP + GTP | cytosol | 2.7.4.6 | WP_057801661.1 or WP_057802857.1 | -
Nucleoside-diphosphate kinase (ATP:UDP) | ATP + UDP <-> ADP + UTP | cytosol | 2.7.4.6 | WP_057801661.1 or WP_057802857.1 | -
Ribonucleoside triphosphate reductase  UTP | Reduced thioredoxin + UTP -> DUTP + H2O + Oxidized thioredoxin | cytosol | 1.17.4.2 | WP_057801693.1 | -
DUTP diphosphatase | DUTP + H2O -> DUMP + H+ + Diphosphate | cytosol | 3.6.1.23 | WP_057803881.1 | -
5'-nucleotidase (dUMP) | DUMP + H2O -> Deoxyuridine + Phosphate | cytosol | 3.1.3.89 | WP_057801527.1 or WP_057801695.1 or WP_057802149.1 | -
Deoxyuridine kinase (ATP:Deoxyuridine) | ATP + Deoxyuridine -> ADP + DUMP + H+ | cytosol | 2.7.1.21 | WP_057802398.1 | -
Thymidylate synthase | DUMP + 5,10-Methylenetetrahydrofolate -> 7,8-Dihydrofolate + DTMP | cytosol | 2.1.1.45 | WP_057803719.1 | -
DTMP kinase | ATP + DTMP <-> ADP + DTDP | cytosol | 2.7.4.9 | WP_057802300.1 | -
Nucleoside-diphosphate kinase (ATP:dTDP) | ATP + DTDP <-> ADP + DTTP | cytosol | 2.7.4.6 | WP_057801661.1 or WP_057802857.1 | -
5'-nucleotidase (dTMP) | DTMP + H2O -> Phosphate + Thymidine | cytosol | 3.1.3.89 | WP_057801527.1 or WP_057801695.1 or WP_057802149.1 | -
Thymidine kinase (ATP:thymidine) | ATP + Thymidine -> ADP + DTMP + H+ | cytosol | 2.7.1.21 | WP_057802398.1 | -
Uridylate kinase (dUMP) | ATP + DUMP <-> ADP + DUDP | cytosol | 2.7.4.9 | WP_057801208.1 or WP_057802300.1 or WP_057803738.1 | -
Nucleoside-diphosphate kinase (ATP:dUDP) | ATP + DUDP <-> ADP + DUTP | cytosol | 2.7.4.6 | WP_057801661.1 or WP_057802857.1 | -
Nicotinate-nucleotide adenylyltransferase | ATP + H+ + Nicotinate D-ribonucleotide <-> Deamino-NAD+ + Diphosphate | cytosol | 2.7.7.18 | WP_057802065.1 | -
5'-nucleotidase (dCMP) | DCMP + H2O -> Deoxycytidine + Phosphate | cytosol | 3.1.3.89 | WP_057801527.1 or WP_057802149.1 | -
5'-nucleotidase (CMP) | CMP + H2O -> Cytidine + Phosphate | cytosol | 3.1.3.91 | WP_057801527.1 | -
ATP:cytidine 5'-phosphotransferase | ATP + Cytidine -> ADP + CMP + H+ | cytosol | 2.7.1.48 | WP_057802100.1 | -
Cytidine kinase (GTP) | Cytidine + GTP -> CMP + GDP + H+ | cytosol | 2.7.1.48 | WP_057802100.1 | -
5'-nucleotidase (dAMP) | DAMP + H2O -> Deoxyadenosine + Phosphate | cytosol | 3.1.3.89 | WP_057801527.1 or WP_057802149.1 | -
Deoxyadenosine deaminase | Deoxyadenosine + H+ + H2O -> Deoxyinosine + Ammonium | cytosol | 3.5.4.4 | WP_057803548.1 | -
5'-nucleotidase (AMP) | AMP + H2O -> Adenosine + Phosphate | cytosol | 3.1.3.5 | WP_057801527.1 | -
Adenosine deaminase | Adenosine + H+ + H2O -> Inosine + Ammonium | cytosol | 3.5.4.4 | WP_057803548.1 | -
Inosine hydrolase | H2O + Inosine -> Hypoxanthine + D-Ribose | cytosol | 3.2.2.8 | WP_057801371.1 or WP_057802745.1 | -
Adenosine kinase | Adenosine + ATP -> ADP + AMP + H+ | cytosol | 2.7.1.74 | WP_057801959.1 | -
5'-nucleotidase (dGMP) | DGMP + H2O -> Deoxyguanosine + Phosphate | cytosol | 3.1.3.89 | WP_057801527.1 or WP_057802149.1 | -
Nucleoside-triphosphatase (GTP) | GTP + H2O -> GDP + H+ + Phosphate | cytosol | 3.6.5.6 | WP_057801285.1 | -
3',5'-cyclic-nucleotide phosphodiesterase | CAMP + H2O -> AMP + H+ | cytosol | 3.1.4.53 | WP_057802855.1 | -
Ribonucleoside-diphosphate reductase (ADP) | ADP + Reduced thioredoxin -> DADP + H2O + Oxidized thioredoxin | cytosol | 1.17.4.1 | WP_057803574.1 | -
Ribonucleoside-diphosphate reductase (GDP) | GDP + Reduced thioredoxin -> DGDP + H2O + Oxidized thioredoxin | cytosol | 1.17.4.1 | WP_057803574.1 or (WP_057802314.1 and WP_057802316.1) | -
Ribonucleoside-diphosphate reductase (UDP) | Reduced thioredoxin + UDP -> DUDP + H2O + Oxidized thioredoxin | cytosol | 1.17.4.1 | WP_057803574.1 | -
Ribonucleoside triphosphate reductase  ATP | ATP + Reduced thioredoxin -> DATP + H2O + Oxidized thioredoxin | cytosol | 1.17.4.2 | WP_057801693.1 | -
Ribonucleoside triphosphate reductase  GTP | GTP + Reduced thioredoxin -> DGTP + H2O + Oxidized thioredoxin | cytosol | 1.17.4.2 | WP_057801693.1 | -

Genes: WP_057801527.1, WP_057803548.1, WP_057803544.1, WP_057801790.1, WP_057803537.1, WP_057801959.1, WP_057802721.1, WP_057803372.1, WP_057802308.1, WP_057803477.1, WP_057802100.1, WP_057803738.1, WP_057803723.1, WP_057801295.1, WP_057801697.1, WP_057802080.1, WP_057802634.1, WP_057803416.1, WP_057803773.1, WP_057804174.1, WP_083484666.1, WP_057802300.1, WP_057802398.1, WP_057803881.1, WP_057804161.1, WP_057801371.1, WP_057802745.1, WP_057801661.1, WP_057802857.1, WP_057802065.1, WP_057801695.1, WP_057802149.1, WP_057801285.1, WP_057803938.1, WP_057804193.1, WP_057802855.1, WP_057803574.1, WP_057802314.1, WP_057802316.1, WP_057801693.1, WP_057803719.1, WP_057801208.1, WP_057801112.1, WP_057802407.1, WP_057801752.1